EMBL GEMs Phenylobacterium immobile ATCC 35973 strain E: Sulfur metabolism
Organism: Phenylobacterium immobile ATCC 35973 strain E
3 reactions and 2 genes.
The model file names no subsystems; reactions are grouped by the subsystem or pathway that their identifiers have in BiGG, VMH, KEGG or MetaCyc, so a group may be only a fragment of its pathway.

1. Adenosine 5'-phosphosulfate reductase; (APSR), EC 1.8.4.10
   Adenosine 5'-phosphosulfate + Reduced thioredoxin -> AMP + 2 H+ + Sulfite + Oxidized thioredoxin  (cytosol)
   Genes: WP_091742429.1

2. Sulfite reductase (NADPH2) (SULRi), EC 1.8.1.2
   5 H+ + 3 NADPH + Sulfite -> 3 H2O + Hydrogen sulfide + 3 NADP+  (cytosol)

3. FMNH2 dependent monooxygenase (FDMOtau)
   Reduced FMN + O2 + Taurine -> Aminoacetaldehyde + FMN + H+ + H2O + Sulfite  (cytosol)
   Genes: WP_091743228.1

Genes: WP_091742429.1, WP_091743228.1